Organism: Boechera stricta
Source: PlantRegMap
Method: promoter scan with the factor's binding motif, no further support

Genes with the motif in their promoter (377):
Bostr.15654s0012, Bostr.29827s0252, Bostr.7903s0157, Bostr.5325s0008, Bostr.27991s0189, Bostr.30275s0063, Bostr.19424s1047, Bostr.29827s0034, Bostr.26675s0235, Bostr.10040s0058, Bostr.23794s0254, Bostr.23599s0001, Bostr.13671s0451, Bostr.7200s0106, Bostr.19424s1029, Bostr.25219s0098, Bostr.1460s0010, Bostr.2570s0190, Bostr.25460s0002, Bostr.25494s0043, Bostr.20903s0066, Bostr.0556s0208, Bostr.26959s0124, Bostr.12302s0095, Bostr.6864s0212,
Bostr.7867s0075, Bostr.7867s0164, Bostr.0568s0566, Bostr.5325s0034, Bostr.7867s1263, Bostr.13129s0177, Bostr.7867s1101, Bostr.0568s0326, Bostr.5022s0049, Bostr.5325s0121, Bostr.8169s0026, Bostr.10199s0032, Bostr.20505s0157, Bostr.0124s0146, Bostr.16335s0058, Bostr.8819s0002, Bostr.3288s0189, Bostr.20129s0091, Bostr.8169s0005, Bostr.15654s0016, Bostr.18351s0179, Bostr.1040s0025, Bostr.3640s0104, Bostr.10273s0250, Bostr.10199s0128,
Bostr.13129s0271, Bostr.7867s1392, Bostr.3288s0135, Bostr.20055s0003, Bostr.0568s0341, Bostr.19424s0224, Bostr.0556s0110, Bostr.1774s0041, Bostr.22252s0117, Bostr.0556s0084, Bostr.23794s0143, Bostr.7867s1112, Bostr.26959s0189, Bostr.23794s0813, Bostr.19424s1137, Bostr.18473s0213, Bostr.7903s0053, Bostr.2983s0002, Bostr.12659s0365, Bostr.15697s0037, Bostr.13158s0034, Bostr.20129s0496, Bostr.19424s0120, Bostr.3751s0001, Bostr.29514s0009,
Bostr.2902s0225, Bostr.11793s0004, Bostr.13208s0010, Bostr.13129s0511, Bostr.25219s0123, Bostr.13129s0510, Bostr.7867s1523, Bostr.19424s0473, Bostr.10689s0138, Bostr.15697s0367, Bostr.25219s0523, Bostr.25542s0036, Bostr.0899s0002, Bostr.10273s0458, Bostr.0556s0489, Bostr.0597s0210, Bostr.28625s0130, Bostr.29223s0054, Bostr.5763s0071, Bostr.23794s0221, Bostr.3359s0110, Bostr.30275s0350, Bostr.27991s0122, Bostr.15697s0268, Bostr.19424s0281,
Bostr.10273s0389, Bostr.3148s0159, Bostr.12659s0388, Bostr.28625s0158, Bostr.20903s0013, Bostr.28625s0131, Bostr.15654s0011, Bostr.5325s0018, Bostr.13671s0420, Bostr.18351s0061, Bostr.19424s0746, Bostr.26833s0183, Bostr.22252s0068, Bostr.0124s0149, Bostr.26675s0053, Bostr.27895s0027, Bostr.8169s0021, Bostr.3359s0015, Bostr.26326s0157, Bostr.23794s0342, Bostr.19424s1079, Bostr.10273s0454, Bostr.13129s0445, Bostr.10064s0002, Bostr.18351s0191,
Bostr.6251s0062, Bostr.18351s0020, Bostr.0568s0105, Bostr.11568s0020, Bostr.23794s0843, Bostr.30275s0349, Bostr.2570s0106, Bostr.10064s0001, Bostr.15697s0087, Bostr.12302s0067, Bostr.15774s0283, Bostr.5224s0009, Bostr.25463s0208, Bostr.18351s0230, Bostr.19424s0665, Bostr.14419s0055, Bostr.3288s0116, Bostr.3288s0132, Bostr.29223s0086, Bostr.5022s0070, Bostr.25219s0426, Bostr.7903s0175, Bostr.10273s0224, Bostr.13129s0184, Bostr.25219s0453,
Bostr.26675s0177, Bostr.25463s0044, Bostr.10199s0014, Bostr.25219s0030, Bostr.24513s0074, Bostr.25463s0311, Bostr.26833s0617, Bostr.25463s0274, Bostr.10273s0298, Bostr.0697s0153, Bostr.29044s0114, Bostr.29044s0098, Bostr.18362s0001, Bostr.29514s0014, Bostr.18351s0193, Bostr.0556s0535, Bostr.13158s0060, Bostr.25219s0260, Bostr.23493s0002, Bostr.23794s0858, Bostr.13129s0158, Bostr.0568s0540, Bostr.7867s1444, Bostr.25494s0055, Bostr.0556s0291,
Bostr.12302s0141, Bostr.7200s0134, Bostr.7867s1183, Bostr.4485s0002, Bostr.15697s0098, Bostr.20505s0139, Bostr.13671s0159, Bostr.19046s0039, Bostr.7867s0029, Bostr.0568s0076, Bostr.29223s0124, Bostr.5022s0058, Bostr.10064s0025, Bostr.16335s0055, Bostr.0568s0221, Bostr.20903s0205, Bostr.25375s0024, Bostr.10199s0126, Bostr.7365s0020, Bostr.30275s0020, Bostr.3359s0170, Bostr.13129s0239, Bostr.0124s0013, Bostr.15654s0015, Bostr.7867s1460,
Bostr.13671s0460, Bostr.20505s0031, Bostr.0556s0438, Bostr.7867s0591, Bostr.7867s0329, Bostr.13175s0030, Bostr.7867s1108, Bostr.0568s0475, Bostr.8169s0018, Bostr.26833s0216, Bostr.15774s0311, Bostr.20129s0306, Bostr.24399s0030, Bostr.16335s0026, Bostr.7903s0110, Bostr.0556s0762, Bostr.15774s0046, Bostr.19424s0654, Bostr.25993s0364, Bostr.28625s0059, Bostr.21879s0002, Bostr.19424s0707, Bostr.26527s0389, Bostr.2570s0154, Bostr.0568s0144,
Bostr.13129s0444, Bostr.12938s0002, Bostr.18351s0444, Bostr.25375s0012, Bostr.7365s0037, Bostr.10199s0112, Bostr.13129s0458, Bostr.26959s0181, Bostr.7867s1513, Bostr.26833s0223, Bostr.7128s0526, Bostr.22157s0163, Bostr.7128s0485, Bostr.0697s0152, Bostr.10273s0313, Bostr.10273s0001, Bostr.28625s0094, Bostr.2983s0044, Bostr.23794s0778, Bostr.14770s0001, Bostr.25463s0173, Bostr.2902s0069, Bostr.28625s0102, Bostr.25494s0002, Bostr.0597s0011,
Bostr.0597s0095, Bostr.26675s0055, Bostr.20903s0026, Bostr.2983s0076, Bostr.15697s0275, Bostr.23794s0508, Bostr.13083s0008, Bostr.1040s0006, Bostr.29044s0007, Bostr.3640s0103, Bostr.12302s0087, Bostr.20129s0280, Bostr.26959s0175, Bostr.27991s0187, Bostr.9638s0053, Bostr.13129s0124, Bostr.13129s0296, Bostr.3288s0093, Bostr.19424s0130, Bostr.10689s0120, Bostr.2570s0216, Bostr.1774s0003, Bostr.10273s0053, Bostr.13129s0291, Bostr.3279s0017,
Bostr.13671s0150, Bostr.10064s0026, Bostr.26326s0070, Bostr.15697s0288, Bostr.7867s1130, Bostr.7867s1268, Bostr.8169s0020, Bostr.2902s0383, Bostr.2902s0070, Bostr.22820s0001, Bostr.7867s1206, Bostr.26833s0596, Bostr.25542s0227, Bostr.0597s0209, Bostr.29223s0058, Bostr.2902s0079, Bostr.19424s0223, Bostr.26833s0229, Bostr.8169s0028, Bostr.12645s0039, Bostr.10199s0085, Bostr.3751s0031, Bostr.5763s0085, Bostr.26959s0217, Bostr.25542s0035,
Bostr.2128s0086, Bostr.19424s1080, Bostr.30275s0277, Bostr.10040s0160, Bostr.10064s0022, Bostr.25219s0371, Bostr.13175s0058, Bostr.2021s0040, Bostr.25993s0553, Bostr.9638s0052, Bostr.10089s0015, Bostr.26833s0537, Bostr.20129s0188, Bostr.18473s0318, Bostr.19424s0008, Bostr.19424s0593, Bostr.25463s0226, Bostr.0556s0260, Bostr.7128s0378, Bostr.19424s0427, Bostr.25219s0547, Bostr.13671s0412, Bostr.7867s0462, Bostr.22157s0136, Bostr.18351s0194,
Bostr.6864s0093, Bostr.18351s0017, Bostr.19424s0249, Bostr.29827s0060, Bostr.23794s0008, Bostr.3359s0169, Bostr.13671s0022, Bostr.30176s0001, Bostr.1460s0204, Bostr.10040s0220, Bostr.0124s0150, Bostr.12481s0001, Bostr.1460s0119, Bostr.7867s0276, Bostr.13671s0002, Bostr.14419s0046, Bostr.13671s0261, Bostr.9017s0018, Bostr.26675s0278, Bostr.13129s0084, Bostr.27895s0111, Bostr.7128s0041, Bostr.0597s0140, Bostr.6864s0243, Bostr.25463s0126,
Bostr.5022s0131, Bostr.29344s0016, Bostr.5022s0127, Bostr.0568s0195, Bostr.19424s0706, Bostr.26959s0064, Bostr.2983s0063, Bostr.0568s0116, Bostr.20310s0001, Bostr.6251s0145, Bostr.0568s0380, Bostr.6864s0032, Bostr.10040s0137, Bostr.7365s0003, Bostr.19424s0394, Bostr.23300s0001, Bostr.7128s0228, Bostr.10689s0022, Bostr.0568s0296, Bostr.0556s0053, Bostr.13129s0273, Bostr.18351s0406, Bostr.22252s0261, Bostr.25542s0225, Bostr.7867s0085,
Bostr.25993s0354, Bostr.15374s0005

Regulon: Bostr.26675s0216 targets
